Organism: Sphingomonas kaistensis. Proteins placed by automatic annotation (unreviewed entries).

Member: dTDP-4-dehydrorhamnose 3,5-epimerase (EC 5.1.3.13). Genes: GGQ97_002275 (A0A7X5Y8G5)
  dTDP-4-dehydro-6-deoxy-alpha-D-glucose = dTDP-4-dehydro-beta-L-rhamnose [RHEA:16969]
Member: dTDP-4-dehydrorhamnose reductase (EC 1.1.1.133). Genes: GGQ97_002273 (A0A7X5Y7W7)
  dTDP-beta-L-rhamnose + NADP(+) = dTDP-4-dehydro-beta-L-rhamnose + NADPH + H(+) [RHEA:21796]

Pathway: dTDP-L-rhamnose biosynthesis (carbohydrate biosynthesis) in Sphingomonas kaistensis.
